One subsystem of EMBL GEMs Gulosibacter molinativorax DSM 13485, a genome-scale metabolic model of Gulosibacter molinativorax DSM 13485: 8 reactions and 10 genes.
The model file names no subsystems; reactions are grouped by the subsystem or pathway that their identifiers have in BiGG, VMH, KEGG or MetaCyc, so a group may be only a fragment of its pathway.

1. Acetate kinase, EC 2.7.2.15
   Acetate + ATP <=> Acetyl phosphate + ADP  (cytosol)
   Genes: WP_026937675.1

2. Phosphotransacetylase, EC 2.3.1.8
   Acetyl-CoA + Phosphate <=> Acetyl phosphate + CoA  (cytosol)
   Genes: WP_035733603.1

3. Acetyl-CoA synthetase, EC 6.2.1.1
   Acetate + ATP + CoA => Acetyl-CoA + AMP + Diphosphate  (cytosol)
   Genes: WP_035733438.1

4. (S)-Malate:(acceptor) oxidoreductase, EC 1.1.5.4
   FAD + L-Malate => FADH2 + Oxaloacetate  (cytosol)
   Genes: WP_026937679.1

5. D-Lactaldehyde NAD+ oxidoreductase (glutathione-formylating)
   Reduced glutathione + D-Lactaldehyde + NAD+ <=> H+ + (R)-S-Lactoylglutathione + NADH  (cytosol)
   Genes: WP_026935779.1 or WP_026936485.1

6. Pyruvate decarboxylase, EC 4.1.1.1
   H+ + Pyruvate => Acetaldehyde + CO2  (cytosol)
   Genes: WP_026936935.1

7. Alcohol dehydrogenase  reverse rxn  acetaldehyde   ethanol, EC 1.1.1.71
   Acetaldehyde + H+ + NADH => Ethanol + NAD+  (cytosol)
   Genes: WP_026936101.1 or WP_051267002.1

8. Alcohol dehydrogenase (ethanol), EC 1.1.1.71
   Ethanol + NAD+ <=> Acetaldehyde + H+ + NADH  (cytosol)
   Genes: WP_026935779.1 or WP_026936101.1 or WP_051267002.1 or WP_084147310.1

Genes: WP_026937675.1, WP_035733438.1, WP_026936101.1, WP_051267002.1, WP_026935779.1, WP_084147310.1, WP_026937679.1, WP_026936485.1, WP_035733603.1, WP_026936935.1

Subsystem: Pyruvate metabolism